Organism: Agrococcus pavilionensis RW1. Proteins placed by automatic annotation (unreviewed entries).

Sub-pathway: 5-aminolevulinate from L-glutamyl-tRNA(Glu)
Step 1 of 2: glutamyl-tRNA reductase (EC 1.2.1.70). Genes: hemA (L332_07170, U1MQM8)
  (S)-4-amino-5-oxopentanoate + tRNA(Glu) + NADP(+) = L-glutamyl-tRNA(Glu) + NADPH + H(+) [RHEA:12344]
Step 2 of 2: glutamate-1-semialdehyde 2,1-aminomutase (EC 5.4.3.8). Genes: hemL (L332_12785, U1LT74)
  (S)-4-amino-5-oxopentanoate = 5-aminolevulinate [RHEA:14265]

Sub-pathway: coproporphyrinogen-III from 5-aminolevulinate
Step 1 of 4: porphobilinogen synthase (EC 4.2.1.24). Genes: L332_12790 (U1LDM7)
  2 5-aminolevulinate = porphobilinogen + 2 H2O + H(+) [RHEA:24064]
Step 3 of 4: uroporphyrinogen-III synthase (EC 4.2.1.75). Genes: L332_07205 (U1LAY2)
  hydroxymethylbilane = uroporphyrinogen III + H2O [RHEA:18965]
Step 4 of 4: uroporphyrinogen decarboxylase (EC 4.1.1.37). Genes: hemE (L332_07180, U1LAX5)
  uroporphyrinogen III + 4 H(+) = coproporphyrinogen III + 4 CO2 [RHEA:19865]

Pathway: protoporphyrin-IX biosynthesis (porphyrin-containing compound metabolism) in Agrococcus pavilionensis RW1.
